Organism: Danio rerio

Ligands in cell-cell communication lists:
dhh (Desert hedgehog protein (Fragment)): listed by ConnectomeDB2025; inferred from the human pair; PMID 9811851
ihhb (Indian hedgehog B protein): listed by ConnectomeDB2025; inferred from the human pair; PMID 9811851
shha (Sonic hedgehog protein): listed by ConnectomeDB2025; inferred from the human pair; PMID 9811851

Receptor: ptch2